Pathway: Pinene, camphor and geraniol degradation - Flavobacterium album
KEGG pathway falb00907
Organism: Flavobacterium album (Prokaryotes > Bacteria > Bacteroidota > Flavobacterium)
Genes are placed on KEGG's reference pathway by orthology. The organism may not use every step.
Class: Metabolism > Metabolism of terpenoids and polyketides

Reactions
- 3-Hydroxy-3-(4-methylpent-3-en-1-yl)glutaryl-CoA => 7-Methyl-3-oxo-6-octenoyl-CoA. 3-Hydroxy-3-(4-methylpent-3-en-1-yl)glutaryl-CoA <=> 7-Methyl-3-oxo-6-octenoyl-CoA + Acetate (R08090, EC 4.1.3.4). Catalysed by hydroxymethylglutaryl-CoA lyase: HYN59_13800.
- 7-Methyl-3-oxo-6-octenoyl-CoA => 5-Methylhex-4-enoyl-CoA. 7-Methyl-3-oxo-6-octenoyl-CoA + CoA <=> 5-Methylhex-4-enoyl-CoA + Acetyl-CoA (R08091, EC 2.3.1.16). Catalysed by acetyl-CoA acyltransferase: HYN59_10670.
- 5-Methyl-3-oxo-4-hexenoyl-CoA => 3-Methylcrotonyl-CoA. 5-Methyl-3-oxo-4-hexenoyl-CoA + CoA <=> 3-Methylcrotonyl-CoA + Acetyl-CoA (R08095, EC 2.3.1.16). Catalysed by acetyl-CoA acyltransferase: HYN59_10670.
